Purine nucleoside salvage in Streptomyces hainanensis

Class: Purine metabolism. Proteins placed by automatic annotation (unreviewed entries).

Member: purine-nucleoside phosphorylase (EC 2.4.2.1). Genes: E1283_15945 (A0A4V2Y2X5)
  a purine D-ribonucleoside + phosphate = a purine nucleobase + alpha-D-ribose 1-phosphate [RHEA:19805]
Member: purine-nucleoside phosphorylase (EC 2.4.2.1). Genes: E1283_13755 (A0A4R4TJ24)
  a purine 2'-deoxy-D-ribonucleoside + phosphate = a purine nucleobase + 2-deoxy-alpha-D-ribose 1-phosphate [RHEA:36431]
